beta-Alanine metabolism - Saccharopolyspora erythraea
KEGG pathway sen00410
Organism: Saccharopolyspora erythraea (Prokaryotes > Bacteria > Actinomycetota > Saccharopolyspora)
Projected from a reference pathway through KEGG orthologs, so not all of it need apply to this organism.
Class: Metabolism > Metabolism of other amino acids

## Reactions
  Propanoyl-CoA <=> Propenoyl-CoA. Propanoyl-CoA + Oxygen <=> Propenoyl-CoA + Hydrogen peroxide (R12356, EC 1.3.3.6). Catalysed by acyl-CoA oxidase: SACE_7372, SACE_5537.
  Propenoyl-CoA <=> 3-Hydroxypropionyl-CoA. 3-Hydroxypropionyl-CoA <=> Propenoyl-CoA + H2O (R03045, EC 4.2.1.17). Catalysed by enoyl-CoA hydratase: echA (SACE_6207); 3-hydroxyacyl-CoA dehydrogenase / enoyl-CoA hydratase / 3-hydroxybutyryl-CoA epimerase: fadB (SACE_6362).
  3-Oxopropanoate => Acetyl-CoA. 3-Oxopropanoate + CoA + NAD+ <=> Acetyl-CoA + CO2 + NADH + H+ (R00705, EC 1.2.1.18, 1.2.1.27). Catalysed by malonate-semialdehyde dehydrogenase (acetylating) / methylmalonate-semialdehyde dehydrogenase: mmsA2 (SACE_1456), mmsA3 (SACE_5185), mmsA1 (SACE_4672).
  3-Oxopropanoate => Acetyl-CoA. 3-Oxopropanoate + CoA + NADP+ <=> Acetyl-CoA + CO2 + NADPH + H+ (R00706, EC 1.2.1.18). Catalysed by malonate-semialdehyde dehydrogenase (acetylating) / methylmalonate-semialdehyde dehydrogenase: mmsA2, mmsA3, mmsA1.
  beta-Alanine <=> 3-Oxopropanoate. beta-Alanine + 2-Oxoglutarate <=> 3-Oxopropanoate + L-Glutamate (R00908, EC 2.6.1.19). Catalysed by 4-aminobutyrate aminotransferase: SACE_3418, gabT2 (SACE_3766); 4-aminobutyrate aminotransferase / (S)-3-amino-2-methylpropionate transaminase / 5-aminovalerate transaminase: gabT (SACE_6022).
  beta-Alanine => Pantothenate. ATP + (R)-Pantoate + beta-Alanine <=> AMP + Diphosphate + Pantothenate (R02473, EC 6.3.2.1). Catalysed by pantoate--beta-alanine ligase: panC (SACE_0406).
  L-Aspartate => beta-Alanine. L-Aspartate <=> beta-Alanine + CO2 (R00489, EC 4.1.1.11). Catalysed by aspartate 1-decarboxylase: panD (SACE_0407).
  5,6-Dihydrouracil <=> 3-Ureidopropionate. 5,6-Dihydrouracil + H2O <=> 3-Ureidopropionate (R02269, EC 3.5.2.2). Catalysed by dihydropyrimidinase: pydB (SACE_3419).
  3-Ureidopropionate <=> beta-Alanine. 3-Ureidopropionate + H2O <=> beta-Alanine + CO2 + Ammonia (R00905, EC 3.5.1.6). Catalysed by beta-ureidopropionase: SACE_3417; beta-ureidopropionase / N-carbamoyl-L-amino-acid hydrolase: SACE_6405.
  3-Aminopropanal => beta-Alanine. 3-Aminopropanal + NAD+ + H2O <=> beta-Alanine + NADH + H+ (R00904, EC 1.2.1.3). Catalysed by aldehyde dehydrogenase (NAD+): aldA (SACE_1341), SACE_6565, SACE_2895, SACE_3969, SACE_4926.
  4-Aminobutyraldehyde => 4-Aminobutanoate. 4-Aminobutyraldehyde + NAD+ + H2O <=> 4-Aminobutanoate + NADH + H+ (R02549, EC 1.2.1.3). Catalysed by aldehyde dehydrogenase (NAD+): aldA, SACE_6565, SACE_2895, SACE_3969, SACE_4926.
